Ruegeria pomeroyi DSS-3: enzymatic reactions outside pathways, EC 1.18

Source: RPOM246200Cyc

Reactions:
- 2 reduced ferredoxin [iron-sulfur] cluster [out] + NADP+ [in] + H+ [in] <=> 2 oxidized ferredoxin [iron-sulfur] cluster [out] + NADPH [in] (EC 1.18.1.2; 1.18.1.2-RXN)
   enzyme: ferredoxin--NADP(+) reductase, encoded by SPO_RS08045, SPO_RS13375
- 2 reduced ferredoxin [iron-sulfur] cluster + NADP+ + H+ <=> 2 oxidized ferredoxin [iron-sulfur] cluster + NADPH (EC 1.18.1.2; RXN-17897)
   enzyme: ferredoxin--NADP(+) reductase, encoded by SPO_RS08045, SPO_RS13375
